A KEGG organism pathway
Organism: Allobosea vestrisii (Prokaryotes > Bacteria > Alphaproteobacteria > Allobosea)
Projected from a reference pathway through KEGG orthologs, so not all of it need apply to this organism.

Reactions
* L-Methionine => S-Adenosyl-L-methionine. Orthophosphate + Diphosphate + S-Adenosyl-L-methionine <=> ATP + L-Methionine + H2O (R00177, EC 2.5.1.6). Catalysed by S-adenosylmethionine synthetase: metK (QO058_16160).
* cis-beta-D-Glucosyl-2-hydroxycinnamate => cis-2-Hydroxycinnamate. cis-beta-D-Glucosyl-2-hydroxycinnamate + H2O <=> cis-2-Hydroxycinnamate + D-Glucose (R04998, EC 3.2.1.21). Catalysed by beta-glucosidase: QO058_06090.

This pathway is Biosynthesis of various plant secondary metabolites - Allobosea vestrisii.
KEGG pathway bves00999
Class: Metabolism > Biosynthesis of other secondary metabolites
